CTP biosynthesis via de novo pathway in Billgrantia pellis

Class: Pyrimidine metabolism. Proteins placed by automatic annotation (unreviewed entries).

Sub-pathway: UDP from UMP (UMPK route)
Step 1 of 1: UMP kinase (EC 2.7.4.22). Genes: pyrH (F0A17_12690, A0A7V7KGI3)
  UMP + ATP = UDP + ADP [RHEA:24400]

Sub-pathway: CTP from UDP
Step 2 of 2: CTP synthase (glutamine hydrolyzing) (EC 6.3.4.2). Genes: pyrG (F0A17_12425, A0A7V7FZC2)
  UTP + L-glutamine + ATP + H2O = CTP + L-glutamate + ADP + phosphate + 2 H(+) [RHEA:26426]
  L-glutamine + H2O = L-glutamate + NH4(+) [RHEA:15889]
  UTP + NH4(+) + ATP = CTP + ADP + phosphate + 2 H(+) [RHEA:16597]
